Carbohydrate-active enzymes of one genome, by CAZy family (locus or protein name [GenBank protein]).
Glycoside Hydrolases (GH) in 75 proteins; GlycosylTransferases (GT) in 47 proteins; Polysaccharide Lyases (PL) in 3 proteins; Carbohydrate Esterases (CE) in 5 proteins; Carbohydrate-Binding Modules (CBM) in 11 proteins

GH1 (7): Q1L34_07735 (AscB) [WKL85294.1]; Q1L34_05280 [WKL84845.1]; Q1L34_06400 [WKL85044.1]; Q1L34_18220 [WKL82426.1]; Q1L34_11260 [WKL85943.1]; Q1L34_19855 [WKL82722.1]; Q1L34_04145 [WKL84640.1]
GH2 (1): Q1L34_12400 [WKL86152.1]
GH3 (3): Q1L34_15405 [WKL81898.1]; Q1L34_07775 (BglX) [WKL85301.1]; Q1L34_16720 (NagZ) [WKL82148.1]
GH4 (5): Q1L34_15575 [WKL81930.1]; Q1L34_24300 [WKL83541.1]; Q1L34_00455 [WKL83954.1]; Q1L34_00095 [WKL83895.1]; Q1L34_23675 [WKL83425.1]
GH5 (1): Q1L34_13135 [WKL86286.1]
GH8 (2): Q1L34_01170 (BcsZ) [WKL84085.1]; Q1L34_01120 [WKL84075.1]
GH13 (3): Q1L34_08780 (AmyA) [WKL85483.1]; Q1L34_23665 (TreC) [WKL83423.1]; Q1L34_00905 [WKL84037.1]
GH18 (1): Q1L34_15745 [WKL81964.1]
GH20 (1): Q1L34_23645 [WKL83419.1]
GH23 (6): Q1L34_22540 (SltY) [WKL83219.1]; Q1L34_09440 (EmtA) [WKL85604.1]; Q1L34_06095 (MltF) [WKL86375.1]; Q1L34_24585 [WKL83597.1]; Q1L34_28215 [WKL86983.1]; Q1L34_03800 (MltC) [WKL86347.1]
GH23+CBM50+CBM50 (1): Q1L34_21390 (MltD) [WKL83011.1]
GH24 (4): Q1L34_15945 [WKL82001.1]; Q1L34_12660 [WKL86440.1]; Q1L34_16390 [WKL82082.1]; Q1L34_11940 [WKL86432.1]
GH31 (1): Q1L34_18190 [WKL82420.1]
GH32 (2): Q1L34_04545 [WKL84709.1]; Q1L34_19840 [WKL82720.1]
GH36 (2): Q1L34_02920 [WKL84417.1]; Q1L34_25765 [WKL83797.1]
GH37 (2): Q1L34_09485 [WKL85613.1]; Q1L34_01230 [WKL84097.1]
GH42 (2): Q1L34_20380 [WKL82819.1]; Q1L34_23840 [WKL83457.1]
GH43 (1): Q1L34_21940 [WKL83107.1]
GH43+CBM91 (2): Q1L34_23350 [WKL83366.1]; Q1L34_23465 [WKL83385.1]
GH53 (1): Q1L34_20385 [WKL82820.1]
GH77 (1): Q1L34_01750 (MalQ) [WKL84195.1]
GH78 (1): Q1L34_14025 [WKL81641.1]
GH88 (1): Q1L34_03635 [WKL84547.1]
GH90 (4): Q1L34_12365 [WKL86146.1]; Q1L34_12080 [WKL86092.1]; Q1L34_08190 (fragment) [WKL85377.1]; Q1L34_12825 [WKL86230.1]
GH91 (1): Q1L34_25740 [WKL83793.1]
GH102 (1): Q1L34_04765 (MltA) [WKL84746.1]
GH103 (1): Q1L34_05360 (MltB) [WKL84861.1]
GH105 (1): Q1L34_08945 [WKL85511.1]
GH108 (1): Q1L34_12205 [WKL86115.1]
GH127 (1): Q1L34_00815 [WKL84021.1]
GH154 (1): Q1L34_03625 [WKL84545.1]
GH186 (2): Q1L34_14365 [WKL81705.1]; Q1L34_16930 (MdoG) [WKL82188.1]
GHnc (5): Q1L34_15215 [WKL81861.1]; Q1L34_00910 [WKL84038.1]; Q1L34_12975 [WKL86259.1]; Q1L34_27435 (fragment) [WKL86635.1]; Q1L34_16770 (YceG) [WKL82157.1]
GT2 (12): Q1L34_21175 [WKL82972.1]; Q1L34_00700 [WKL83999.1]; Q1L34_08260 [WKL85391.1]; Q1L34_01160 (BcsA) [WKL84083.1]; Q1L34_00625 [WKL83984.1]; Q1L34_00635 [WKL83986.1]; Q1L34_08270 [WKL85393.1]; Q1L34_08165 [WKL85372.1]; Q1L34_16925 (MdoH) [WKL82187.1]; Q1L34_01370 (ArnC) [WKL84122.1]; Q1L34_01100 (BcsA) [WKL84072.1]; Q1L34_01445 [WKL84137.1]
GT4 (5): Q1L34_00640 [WKL83987.1]; Q1L34_00645 [WKL83988.1]; Q1L34_08265 [WKL85392.1]; Q1L34_08175 [WKL85374.1]; Q1L34_08160 [WKL85371.1]
GT4+GT2 (1): Q1L34_24255 [WKL83533.1]
GT5 (1): Q1L34_01710 (GlgA) [WKL84187.1]
GT9 (5): Q1L34_00660 [WKL83991.1]; Q1L34_00650 (RfaQ) [WKL83989.1]; Q1L34_15810 [WKL86476.1]; Q1L34_00680 (RfaF) [WKL83995.1]; Q1L34_00675 (RfaC) [WKL83994.1]
GT19 (1): Q1L34_21540 (LpxB) [WKL83033.1]
GT20 (1): Q1L34_08930 (OtsA) [WKL85508.1]
GT26 (1): Q1L34_25320 (WecG) [WKL83720.1]
GT28 (1): Q1L34_22040 (MurG) [WKL83127.1]
GT30 (1): Q1L34_00630 (WaaA) [WKL83985.1]
GT35 (2): Q1L34_01715 (GlgP) [WKL84188.1]; Q1L34_01745 (MalP) [WKL84194.1]
GT51 (5): Q1L34_13410 (fragment) [WKL81527.1]; Q1L34_21695 (MrcB) [WKL83062.1]; Q1L34_01845 (MrcA) [WKL84214.1]; Q1L34_02595 (MtgA) [WKL84355.1]; Q1L34_06275 (PbpC) [WKL85019.1]
GT56 (1): Q1L34_25330 [WKL83722.1]
GT73 (1): Q1L34_00670 [WKL83993.1]
GT83 (1): Q1L34_01385 (ArnT) [WKL84125.1]
GT84+GH189+GH94 (1): Q1L34_14445 [WKL81719.1]
GT111+GT8 (1): Q1L34_08250 [WKL85389.1]
GT119 (2): Q1L34_19060 (MrdB) [WKL82575.1]; Q1L34_22045 (FtsW) [WKL83128.1]
GT120 (1): Q1L34_25325 (WzyE) [WKL83721.1]
GT121 (1): Q1L34_00665 [WKL83992.1]
PL9 (1): Q1L34_26115 [WKL83858.1]
PL22 (2): Q1L34_04520 [WKL84704.1]; Q1L34_04555 [WKL84711.1]
CE4 (1): Q1L34_17285 (PuuE) [WKL82252.1]
CE8 (1): Q1L34_18500 [WKL82482.1]
CE9 (2): Q1L34_18910 (NagA) [WKL82553.1]; Q1L34_02935 (NagA) [WKL84420.1]
CE11 (1): Q1L34_22010 (LpxC) [WKL83121.1]
CBM34+GH13 (1): Q1L34_20815 (MalZ) [WKL82903.1]
CBM41+CBM48+GH13 (1): Q1L34_21710 (PulA) [WKL83065.1]
CBM48+GH13 (2): Q1L34_01700 (GlgX) [WKL84185.1]; Q1L34_01695 (GlgB) [WKL84184.1]
CBM50 (3): Q1L34_04215 (ActS) [WKL84653.1]; Q1L34_05085 (NlpD) [WKL84807.1]; Q1L34_09035 (MepM) [WKL85529.1]

The entry described above is Klebsiella ornithinolytica RoM27LC23.